# Vesicle trafficking > vesicle tethering > Golgin-mediated tethering > Golgin-type membrane tethering protein *(GC6)

Organism: Solanum tuberosum
Source: MapMan bin assignment (Mercator4 v7, UniTato)

Genes assigned to this bin (1):
- Soltu.DM.08G028160

Identifier: 22.7.10.7
Parent bin: Vesicle trafficking > vesicle tethering > Golgin-mediated tethering
